Tricarboxylic acid cycle in Gimesia panareensis

Class: Carbohydrate metabolism. Proteins placed by automatic annotation (unreviewed entries).

Sub-pathway: (S)-malate from fumarate
Step 1 of 1: fumarate hydratase (EC 4.2.1.2). Genes: fumC (Enr10x_02660, A0A517Q022)
  (S)-malate = fumarate + H2O [RHEA:12460]

Sub-pathway: isocitrate from oxaloacetate
Step 1 of 2: citrate synthase (unknown stereospecificity) (EC 2.3.3.16); citrate (Si)-synthase (EC 2.3.3.1). Genes: citZ_1 (Enr10x_46850, A0A517QCI3), citZ_2 (Enr10x_54430, A0A517QEK5)
  oxaloacetate + acetyl-CoA + H2O = citrate + CoA + H(+) [RHEA:16845]
Step 2 of 2: aconitate hydratase (EC 4.2.1.3). Genes: acn (Enr10x_12430, A0A518A2D8)
  citrate = D-threo-isocitrate [RHEA:10336]

Sub-pathway: succinate from succinyl-CoA (ligase route)
Step 1 of 1: succinate--CoA ligase (ADP-forming) (EC 6.2.1.5); succinate--CoA ligase (GDP-forming) (EC 6.2.1.4). Genes: sucC (Enr10x_13630, A0A517Q364), sucD_1 (Enr10x_13640, A0A518A2P1)
  succinate + ATP + CoA = succinyl-CoA + ADP + phosphate [RHEA:17661]
  GTP + succinate + CoA = succinyl-CoA + GDP + phosphate [RHEA:22120]
